Glycolysis in Pseudoloma neurophilia

Class: Carbohydrate degradation. Proteins placed by automatic annotation (unreviewed entries).

Sub-pathway: D-glyceraldehyde 3-phosphate and glycerone phosphate from D-glucose
Step 2 of 4: glucose-6-phosphate isomerase (EC 5.3.1.9). Genes: pgi (M153_6470001780, A0A0R0M3S3)
  alpha-D-glucose 6-phosphate = beta-D-fructose 6-phosphate [RHEA:11816]
Step 3 of 4: 6-phosphofructokinase (EC 2.7.1.11). Genes: M153_3910005435 (A0A0R0LXP6)
  beta-D-fructose 6-phosphate + ATP = beta-D-fructose 1,6-bisphosphate + ADP + H(+) [RHEA:16109]

Sub-pathway: D-glyceraldehyde 3-phosphate from glycerone phosphate
Step 1 of 1: triose-phosphate isomerase (EC 5.3.1.1). Genes: M153_2100013203 (A0A0R0MAB1)
  D-glyceraldehyde 3-phosphate = dihydroxyacetone phosphate [RHEA:18585]

Sub-pathway: pyruvate from D-glyceraldehyde 3-phosphate
Step 1 of 5: glyceraldehyde-3-phosphate dehydrogenase (phosphorylating) (EC 1.2.1.12); glyceraldehyde-3-phosphate dehydrogenase (NAD(P)(+)) (phosphorylating) (EC 1.2.1.59). Genes: M153_5947000186 (A0A0R0LX20)
  D-glyceraldehyde 3-phosphate + phosphate + NAD(+) = (2R)-3-phospho-glyceroyl phosphate + NADH + H(+) [RHEA:10300]
Step 5 of 5: pyruvate kinase (EC 2.7.1.40). Genes: M153_100058818 (A0A0R0M8I0)
  pyruvate + ATP = phosphoenolpyruvate + ADP + H(+) [RHEA:18157]

Not placed at a step:
Other members. Genes: M153_7370004195 (A0A0R0M5A5), M153_2710002389 (A0A0R0M5K8), M153_19600013693 (A0A0R0M666), M153_21200012089 (A0A0R0M895)
